Organism: Paraperlucidibaca baekdonensis. Proteins placed by automatic annotation (unreviewed entries).

Sub-pathway: CDP-diacylglycerol from sn-glycerol 3-phosphate
Step 1 of 3: glycerol-3-phosphate 1-O-acyltransferase (EC 2.3.1.15). Genes: plsB (DFR26_1703, A0A3E0H3R5)
  sn-glycerol 3-phosphate + an acyl-CoA = a 1-acyl-sn-glycero-3-phosphate + CoA [RHEA:15325]

Pathway: CDP-diacylglycerol biosynthesis (phospholipid metabolism) in Paraperlucidibaca baekdonensis.
